Ascorbate and aldarate metabolism in unclassified Bilophila (metagenomic species pangenome msp_1076)
Subsystem of Gut microbiome atlas model msp_1076, a genome-scale metabolic model of unclassified Bilophila (metagenomic species pangenome msp_1076). It holds 3 reactions.
The model file names no subsystems; reactions are grouped by the subsystem or pathway that their identifiers have in BiGG, VMH, KEGG or MetaCyc, so a group may be only a fragment of its pathway.

1. D-galactarate hydro-lyase, EC 4.2.1.42
   D-Mucic acid => H2O + 5-Dehydro-4-deoxy-D-glucarate  (cytosol)

2. 5-Dehydro-4-deoxy-D-glucarate tartronate-semialdehyde-lyase, EC 4.1.2.20
   5-Dehydro-4-deoxy-D-glucarate <=> Pyruvate + Tartronate semialdehyde  (cytosol)

3. rxn02346, EC 4.1.2.20
   Pyruvate + Tartronate semialdehyde <=> 2-Dehydro-3-deoxy-D-glucarate  (cytosol)